MapMan bin: Cell cycle organisation > cell cycle control > regulation > regulatory factor (FBL17)
Species: Pisum sativum
Database: MapMan bin assignment (PLAZA 5.0)
Identifier: 13.1.2.5
Parent bin: Cell cycle organisation > cell cycle control > regulation

Genes assigned to this bin (3):
- Psat6g057800
- Psat7g221000
- Psat7g235240
